# Cytoskeleton in muscle cells - Daktulosphaira vitifoliae (grape phylloxera)
KEGG pathway dvt04820
Organism: Daktulosphaira vitifoliae (grape phylloxera) (Eukaryotes > Animals > Insects > other Insecta)
Projected from a reference pathway through KEGG orthologs, so not all of it need apply to this organism.
Class: Cellular Processes > Cell motility

Genes
* 126894653: collagen alpha-2(XI) chain-like isoform X1 [K19721]
* Tsp (126903592): cartilage oligomeric matrix protein [K04659]
* 126893894: fibrillin-2-like isoform X1 [K23342]
* 126893487: collagen alpha-5(IV) chain-like [K06237]
* 126898485: collagen alpha-1(IV) chain-like [K06237]
* 126898486: collagen alpha-1(IV) chain-like [K06237]
* 126895486: nidogen isoform X1 [K06826]
* wb (126899600): laminin subunit alpha-1 [K05637]
* mys (126907708): integrin beta-PS isoform X1 [K05719]
* 126898912: talin-1-like isoform X1 [K06271]
* Vinc (126896979): vinculin [K05700]
* 126893968: actin-5C [K05692]
* 126903113: actin, muscle [K05692]
* 126907999: actin-42A-like isoform X1 [K05692]
* Dg (126904791): dystroglycan 1 [K06265]
* 126908797: epsilon-sarcoglycan-like [K27061]
* Scgbeta (126897008): beta-sarcoglycan [K12566]
* 126897630: gamma-sarcoglycan isoform X1 [K12563]
* Syn1 (126900372): beta-1-syntrophin [K24064]
* 126901486: sodium/potassium-transporting ATPase subunit alpha-like [K01539; EC 7.2.2.13]
* Atpalpha (126910391): sodium/potassium-transporting ATPase subunit alpha isoform X1 [K01539; EC 7.2.2.13]
* 126897611: sodium/potassium-transporting ATPase subunit beta-2-like [K01540]
* 126897701: sodium/potassium-transporting ATPase subunit beta-2-like [K01540]
* alpha-Spec (126893961): spectrin alpha chain isoform X1 [K06114]
* kst (126902959): spectrin beta chain, non-erythrocytic 5 isoform X1 [K06115]
* beta-Spec (126903524): spectrin beta chain isoform X1 [K06115]
* 126900400: muscle LIM protein Mlp84B-like isoform X1 [K09377]
* Mhc (126901059): myosin heavy chain, muscle isoform X1 [K17751]
* zip (126905383): myosin heavy chain, non-muscle isoform X1 [K10352]
* TpnT (126896485): troponin T isoform X1 [K12046]
* Tm1 (126895639): tropomyosin-2 isoform X1 [K10373]
* Tm2 (126895641): tropomyosin-1 [K10373]
* cpa (126899645): F-actin-capping protein subunit alpha [K10364]
* cpb (126894790): F-actin-capping protein subunit beta isoform X1 [K10365]
* tmod (126905939): tropomodulin isoform X1 [K10370]
* Frl (126908611): formin-like protein [K23957]
* 126906826: inverted formin-2-like [K23958]
* DAAM (126910565): disheveled-associated activator of morphogenesis 1 [K04512]
* dia (126899962): protein diaphanous [K05745]
* 126900070: enolase-like isoform X1 [K01689; EC 4.2.1.11]
* Eno (126908575): enolase [K01689; EC 4.2.1.11]
* 126896900: ankyrin-3-like isoform X1 [K09255]
* 126897182: AMP deaminase 2 isoform X1 [K01490; EC 3.5.4.6]
* 126901980: delta(14)-sterol reductase TM7SF2-like [K19532; EC 1.3.1.70]
* 126902222: lamin Dm0-like [K07611]
